MapMan bin: RNA biosynthesis > RNA polymerase II-dependent transcription > transcription co-activation > MEDIATOR complex > tail module > component MED5/MED24/MED33
Species: Fragaria vesca
Database: MapMan bin assignment (PLAZA 5.0)
Identifier: 15.3.4.4.3.3
Parent bin: RNA biosynthesis > RNA polymerase II-dependent transcription > transcription co-activation > MEDIATOR complex > tail module

Genes assigned to this bin (4):
- FvH4_2g23980
- FvH4_6g09250
- FvH4_4g14390
- FvH4_4g14380
